Aminoacyl-tRNA synthetases in Thiomicrorhabdus indica 13-15A

Genome GCF_004293625.1 (Gammaproteobacteria); 22 of 26 orthologous groups present.

- AlaS, Alanyl-tRNA synthetase (COG0013; EC 6.1.1.7): D9T12_RS08945 (WP_130537853.1, 863 aa)
  tRNA(Ala) + L-alanine + ATP = L-alanyl-tRNA(Ala) + AMP + diphosphate
- ArgS, Arginyl-tRNA synthetase (COG0018; EC 6.1.1.19): D9T12_RS01160 (WP_130536455.1, 586 aa)
  tRNA(Arg) + L-arginine + ATP = L-arginyl-tRNA(Arg) + AMP + diphosphate
- AspS, Aspartyl-tRNA synthetase (COG0173; EC 6.1.1.12): D9T12_RS07285 (WP_206199156.1, 594 aa)
  tRNA(Asp) + L-aspartate + ATP = L-aspartyl-tRNA(Asp) + AMP + diphosphate
- CysS, Cysteinyl-tRNA synthetase (COG0215; EC 6.1.1.16): D9T12_RS07050 (WP_130537510.1, 455 aa)
  tRNA(Cys) + L-cysteine + ATP = L-cysteinyl-tRNA(Cys) + AMP + diphosphate
- GatA, Asp-tRNAAsn/Glu-tRNAGln amidotransferase A subunit or related amidase (COG0154; EC 6.3.5.7): D9T12_RS09440 (WP_130537940.1, 485 aa)
  L-glutamyl-tRNA(Gln) + L-glutamine + ATP + H2O = L-glutaminyl-tRNA(Gln) + L-glutamate + ADP + phosphate + H(+)
- GatB, Asp-tRNAAsn/Glu-tRNAGln amidotransferase B subunit (COG0064): D9T12_RS09435 (WP_130537939.1, 476 aa)
- GatC, Asp-tRNAAsn/Glu-tRNAGln amidotransferase C subunit (COG0721): D9T12_RS09445 (WP_130537941.1, 95 aa)
- GlyS, Glycyl-tRNA synthetase beta subunit (COG0751; EC 6.1.1.14): D9T12_RS10345 (WP_130538098.1, 709 aa)
  tRNA(Gly) + glycine + ATP = glycyl-tRNA(Gly) + AMP + diphosphate
- GlyQ, Glycyl-tRNA synthetase alpha subunit (COG0752; EC 6.1.1.14): D9T12_RS10350 (WP_130538099.1, 307 aa)
  tRNA(Gly) + glycine + ATP = glycyl-tRNA(Gly) + AMP + diphosphate
- HisS, Histidyl-tRNA synthetase (COG0124; EC 6.1.1.21): D9T12_RS04010 (WP_130536968.1, 424 aa)
  tRNA(His) + L-histidine + ATP = L-histidyl-tRNA(His) + AMP + diphosphate + H(+)
- IleS, Isoleucyl-tRNA synthetase (COG0060; EC 6.1.1.5): D9T12_RS09870 (WP_130538013.1, 948 aa)
  tRNA(Ile) + L-isoleucine + ATP = L-isoleucyl-tRNA(Ile) + AMP + diphosphate
- LeuS, Leucyl-tRNA synthetase (COG0495; EC 6.1.1.4): D9T12_RS09935 (WP_130538026.1, 867 aa)
  tRNA(Leu) + L-leucine + ATP = L-leucyl-tRNA(Leu) + AMP + diphosphate
- LysU, Lysyl-tRNA synthetase (class II) (COG1190; EC 6.1.1.6): D9T12_RS05515 (WP_130537241.1, 503 aa)
  tRNA(Lys) + L-lysine + ATP = L-lysyl-tRNA(Lys) + AMP + diphosphate
- MetG, Methionyl-tRNA synthetase (COG0143; EC 6.1.1.10): D9T12_RS04820 (WP_130537115.1, 691 aa)
  tRNA(Met) + L-methionine + ATP = L-methionyl-tRNA(Met) + AMP + diphosphate
- PheS, Phenylalanyl-tRNA synthetase alpha subunit (COG0016; EC 6.1.1.20): D9T12_RS04270 (WP_130537018.1, 332 aa)
  tRNA(Phe) + L-phenylalanine + ATP = L-phenylalanyl-tRNA(Phe) + AMP + diphosphate + H(+)
- PheT, Phenylalanyl-tRNA synthetase beta subunit (COG0072; EC 6.1.1.20): D9T12_RS04275 (WP_130537019.1, 795 aa)
  tRNA(Phe) + L-phenylalanine + ATP = L-phenylalanyl-tRNA(Phe) + AMP + diphosphate + H(+)
- ProS, Prolyl-tRNA synthetase (COG0442; EC 6.1.1.15): D9T12_RS07515 (WP_130537593.1, 571 aa)
  tRNA(Pro) + L-proline + ATP = L-prolyl-tRNA(Pro) + AMP + diphosphate
- SerS, Seryl-tRNA synthetase (COG0172; EC 6.1.1.11): D9T12_RS08345 (WP_130537746.1, 429 aa)
  (1) tRNA(Ser) + L-serine + ATP = L-seryl-tRNA(Ser) + AMP + diphosphate + H(+). (2) tRNA(Sec) + L-serine + ATP = L-seryl-tRNA(Sec) + AMP + diphosphate + H(+)
- TrpS, Tryptophanyl-tRNA synthetase (COG0180; EC 6.1.1.2): D9T12_RS08910 (WP_130537849.1, 335 aa)
  tRNA(Trp) + L-tryptophan + ATP = L-tryptophyl-tRNA(Trp) + AMP + diphosphate + H(+)
- TyrS, Tyrosyl-tRNA synthetase (COG0162; EC 6.1.1.1): D9T12_RS10975 (WP_130538208.1, 396 aa)
  tRNA(Tyr) + L-tyrosine + ATP = L-tyrosyl-tRNA(Tyr) + AMP + diphosphate + H(+)
- ThrS, Threonyl-tRNA synthetase (COG0441; EC 6.1.1.3): D9T12_RS04250 (WP_130537014.1, 647 aa)
  tRNA(Thr) + L-threonine + ATP = L-threonyl-tRNA(Thr) + AMP + diphosphate + H(+)
- ValS, Valyl-tRNA synthetase (COG0525; EC 6.1.1.9): D9T12_RS03355 (WP_130536852.1, 923 aa)
  tRNA(Val) + L-valine + ATP = L-valyl-tRNA(Val) + AMP + diphosphate
Not found in this genome: AsnS (COG0017), GRS1 (COG0423), LysS (COG1384), SepRS (COG2024)
